# Protein homeostasis > ubiquitin-proteasome system > ubiquitin-fold protein conjugation > ubiquitin conjugation (ubiquitylation) > ubiquitin-ligase E3 activities > RING-domain E3 ligase activities > E3 ubiquitin ligase (BRG)

Organism: Davidia involucrata
Source: MapMan bin assignment (PLAZA 5.0)

Genes assigned to this bin (4):
- Dinv42506
- Dinv11867
- Dinv19615
- Dinv01369

Identifier: 19.2.2.1.4.3.11
Parent bin: Protein homeostasis > ubiquitin-proteasome system > ubiquitin-fold protein conjugation > ubiquitin conjugation (ubiquitylation) > ubiquitin-ligase E3 activities > RING-domain E3 ligase activities
